A KEGG organism pathway
Organism: Vitreoscilla massiliensis (Prokaryotes > Bacteria > Betaproteobacteria > Vitreoscilla)
The steps and any description are KEGG's general ones. This genome's genes are matched to them by orthology.
Only part of this genome's gene assignments is listed here.

[Reaction sequence 1]
1. Benzoate => (1R,6S)-1,6-Dihydroxycyclohexa-2,4-diene-1-carboxylate. Benzoate + NADH + H+ + Oxygen <=> (1R,6S)-1,6-Dihydroxycyclohexa-2,4-diene-1-carboxylate + NAD+ (R05621, EC 1.14.12.10). Catalysed by benzoate/toluate 1,2-dioxygenase subunit alpha: benA (LVJ82_06070); benzoate/toluate 1,2-dioxygenase subunit beta: benB (LVJ82_06065).
2. (1R,6S)-1,6-Dihydroxycyclohexa-2,4-diene-1-carboxylate => Catechol. (1R,6S)-1,6-Dihydroxycyclohexa-2,4-diene-1-carboxylate + NAD+ <=> Catechol + NADH + CO2 + H+ (R00813, EC 1.3.1.25). Catalysed by dihydroxycyclohexadiene carboxylate dehydrogenase: LVJ82_06055.
3. New starting compound: Toluate => cis-1,2-Dihydroxy-4-methylcyclohexa-3,5-diene-1-carboxylate. Toluate + Oxygen + NADH + H+ <=> cis-1,2-Dihydroxy-4-methylcyclohexa-3,5-diene-1-carboxylate + NAD+ (R05290, EC 1.14.12.-). Catalysed by benzoate/toluate 1,2-dioxygenase subunit alpha: benA; benzoate/toluate 1,2-dioxygenase subunit beta: benB.
4. cis-1,2-Dihydroxy-4-methylcyclohexa-3,5-diene-1-carboxylate => 4-Methylcatechol. cis-1,2-Dihydroxy-4-methylcyclohexa-3,5-diene-1-carboxylate + NAD+ <=> 4-Methylcatechol + CO2 + NADH + H+ (R05292, EC 1.3.1.67). Catalysed by dihydroxycyclohexadiene carboxylate dehydrogenase: LVJ82_06055.
5. New starting compound: o-Toluate => 1,2-Dihydroxy-6-methylcyclohexa-3,5-dienecarboxylate. o-Toluate + Oxygen + NADH + H+ <=> 1,2-Dihydroxy-6-methylcyclohexa-3,5-dienecarboxylate + NAD+ (R05428, EC 1.14.12.-). Catalysed by benzoate/toluate 1,2-dioxygenase subunit alpha: benA; benzoate/toluate 1,2-dioxygenase subunit beta: benB.
6. 1,2-Dihydroxy-6-methylcyclohexa-3,5-dienecarboxylate => 2,3-Dihydroxytoluene. 1,2-Dihydroxy-6-methylcyclohexa-3,5-dienecarboxylate + NAD+ <=> 2,3-Dihydroxytoluene + NADH + CO2 + H+ (R05314, EC 1.3.1.68). Catalysed by dihydroxycyclohexadiene carboxylate dehydrogenase: LVJ82_06055.
7. New starting compound: m-Methylbenzoate => 1,6-Dihydroxy-5-methylcyclohexa-2,4-dienecarboxylate. m-Methylbenzoate + NADH + Oxygen + H+ <=> 1,6-Dihydroxy-5-methylcyclohexa-2,4-dienecarboxylate + NAD+ (R05665, EC 1.14.12.-). Catalysed by benzoate/toluate 1,2-dioxygenase subunit alpha: benA; benzoate/toluate 1,2-dioxygenase subunit beta: benB.
8. 1,6-Dihydroxy-5-methylcyclohexa-2,4-dienecarboxylate => 2,3-Dihydroxytoluene. 1,6-Dihydroxy-5-methylcyclohexa-2,4-dienecarboxylate + NAD+ <=> 2,3-Dihydroxytoluene + CO2 + NADH + H+ (R05309, EC 1.3.1.-). Catalysed by dihydroxycyclohexadiene carboxylate dehydrogenase: LVJ82_06055.

[Further reactions]
  4-Methylbenzyl alcohol => p-Tolualdehyde. 4-Methylbenzyl alcohol + NAD+ <=> p-Tolualdehyde + NADH + H+ (R05282, EC 1.1.1.90). Catalysed by aryl-alcohol dehydrogenase: LVJ82_09385.
  2-Methylbenzyl alcohol => 2-Methylbenzaldehyde. 2-Methylbenzyl alcohol + NAD+ <=> 2-Methylbenzaldehyde + NADH + H+ (R05348, EC 1.1.1.90). Catalysed by aryl-alcohol dehydrogenase: LVJ82_09385.
  3-Methylbenzyl alcohol => 3-Methylbenzaldehyde. 3-Methylbenzyl alcohol + NAD+ <=> 3-Methylbenzaldehyde + NADH + H+ (R05347, EC 1.1.1.90). Catalysed by aryl-alcohol dehydrogenase: LVJ82_09385.
  2-Hydroxy-2,4-pentadienoate => 4-Hydroxy-2-oxopentanoate. 2-Hydroxy-2,4-pentadienoate + H2O <=> 4-Hydroxy-2-oxopentanoate (R02601, EC 4.2.1.80). Catalysed by 2-keto-4-pentenoate hydratase: LVJ82_11875.
  4-Hydroxy-2-oxopentanoate => Pyruvate + Acetaldehyde. Acetaldehyde + Pyruvate <=> 4-Hydroxy-2-oxopentanoate (R00750, EC 4.1.3.39). Catalysed by 4-hydroxy 2-oxovalerate aldolase: dmpG (LVJ82_04380), dmpG (LVJ82_11885).
  Acetaldehyde <=> Acetyl-CoA. Acetaldehyde + CoA + NAD+ <=> Acetyl-CoA + NADH + H+ (R00228, EC 1.2.1.10). Catalysed by acetaldehyde dehydrogenase: LVJ82_11880.
  2-Hydroxy-5-methyl-cis,cis-muconic semialdehyde => 2-Hydroxy-5-methyl-cis,cis-muconate. 2-Hydroxy-5-methyl-cis,cis-muconic semialdehyde + NAD+ + H2O <=> 2-Hydroxy-5-methyl-cis,cis-muconate + NADH + H+ (R05353, EC 1.2.1.85). Catalysed by aminomuconate-semialdehyde/2-hydroxymuconate-6-semialdehyde dehydrogenase: LVJ82_11865.
  2-Oxo-5-methyl-cis-muconate => 2-Hydroxy-cis-hex-2,4-dienoate. 2-Oxo-5-methyl-cis-muconate <=> 2-Hydroxy-cis-hex-2,4-dienoate + CO2 (R05374, EC 4.1.1.77). Catalysed by 2-oxo-3-hexenedioate decarboxylase: LVJ82_11890.
  Toluate => cis-1,2-Dihydroxy-4-methylcyclohexa-3,5-diene-1-carboxylate. Toluate + Oxygen + NADPH + H+ <=> cis-1,2-Dihydroxy-4-methylcyclohexa-3,5-diene-1-carboxylate + NADP+ (R05291, EC 1.14.12.-). Catalysed by benzoate/toluate 1,2-dioxygenase subunit alpha: benA; benzoate/toluate 1,2-dioxygenase subunit beta: benB.
  cis-1,2-Dihydroxy-4-methylcyclohexa-3,5-diene-1-carboxylate => 4-Methylcatechol. cis-1,2-Dihydroxy-4-methylcyclohexa-3,5-diene-1-carboxylate + NADP+ <=> 4-Methylcatechol + CO2 + NADPH + H+ (R05293, EC 1.3.1.67). Catalysed by dihydroxycyclohexadiene carboxylate dehydrogenase: LVJ82_06055.

This pathway is Xylene degradation - Vitreoscilla massiliensis.
KEGG pathway vms00622
Class: Metabolism > Xenobiotics biodegradation and metabolism

[Modules complete in this genome]
  Benzoate degradation, benzoate => catechol / methylbenzoate => methylcatechol (M00551)
